Organism: Zoysia japonica ssp. nagirizaki
Source: MapMan bin assignment (PLAZA 5.0)

Subgroup 1 (2):
Zjn_sc00017.1.g06090.1.am.mk Zjn_sc00020.1.g04140.1.am.mk

Subgroup 2 (2):
Zjn_sc00017.1.g00940.1.sm.mkhc, Zjn_sc00056.1.g01450.1.am.mkhc

MapMan bin: RNA processing > RNA chaperone activities
Identifier: 16.7
Parent bin: RNA processing
Child terms with annotated genes: RNA processing > RNA chaperone activities > RNA chaperone (CSP) (2); RNA processing > RNA chaperone activities > RNA chaperone (LA/IRP2) (2)
